Tricarboxylic acid cycle in Rhodococcus triatomae

Class: Carbohydrate metabolism. Proteins placed by automatic annotation (unreviewed entries).

Sub-pathway: succinyl-CoA from 2-oxoglutarate (dehydrogenase route)
Step 1 of 1: dihydrolipoyllysine-residue succinyltransferase (EC 2.3.1.61); oxoglutarate dehydrogenase (succinyl-transferring) (EC 1.2.4.2); 2-oxoglutarate decarboxylase (EC 4.1.1.71); 2-hydroxy-3-oxoadipate synthase (EC 2.2.1.5). Genes: SAMN05444695_10131 (A0A1G7Z7Z2)
  N(6)-[(R)-dihydrolipoyl]-L-lysyl-[protein] + succinyl-CoA = N(6)-[(R)-S(8)-succinyldihydrolipoyl]-L-lysyl-[protein] + CoA [RHEA:15213]
  N(6)-[(R)-lipoyl]-L-lysyl-[protein] + 2-oxoglutarate + H(+) = N(6)-[(R)-S(8)-succinyldihydrolipoyl]-L-lysyl-[protein] + CO2 [RHEA:12188]
  2-oxoglutarate + H(+) = succinate semialdehyde + CO2 [RHEA:10524]
  glyoxylate + 2-oxoglutarate + H(+) = 2-hydroxy-3-oxoadipate + CO2 [RHEA:14341]

Sub-pathway: succinate from succinyl-CoA (ligase route)
Step 1 of 1: succinate--CoA ligase (ADP-forming) (EC 6.2.1.5); succinate--CoA ligase (GDP-forming) (EC 6.2.1.4). Genes: sucD (SAMN05444695_101404, A0A1G8AF22), sucC (SAMN05444695_101405, A0A1G8AGN6)
  succinate + ATP + CoA = succinyl-CoA + ADP + phosphate [RHEA:17661]
  GTP + succinate + CoA = succinyl-CoA + GDP + phosphate [RHEA:22120]

Sub-pathway: fumarate from succinate (eukaryal route)
Step 1 of 1: succinate dehydrogenase (EC 1.3.5.1). Genes: SAMN05444695_103300 (A0A1G8FJ69)
  a quinone + succinate = fumarate + a quinol [RHEA:40523]

Sub-pathway: (S)-malate from fumarate
Step 1 of 1: fumarate hydratase (EC 4.2.1.2). Genes: fumC (SAMN05444695_101141, A0A1G7ZKU5)
  (S)-malate = fumarate + H2O [RHEA:12460]

Sub-pathway: oxaloacetate from (S)-malate (quinone route)
Step 1 of 1: malate dehydrogenase (quinone) (EC 1.1.5.4). Genes: mqo (SAMN05444695_11480, A0A1G8Q5N4)
  (S)-malate + a quinone = a quinol + oxaloacetate [RHEA:46012]

Sub-pathway: isocitrate from oxaloacetate
Step 1 of 2: citrate synthase (unknown stereospecificity) (EC 2.3.3.16); citrate (Si)-synthase (EC 2.3.3.1). Genes: SAMN05444695_101510 (A0A1G8AQX6), SAMN05444695_103337 (A0A1G8FNA2)
  oxaloacetate + acetyl-CoA + H2O = citrate + CoA + H(+) [RHEA:16845]
Step 2 of 2: aconitate hydratase (EC 4.2.1.3); 2-methylisocitrate dehydratase (EC 4.2.1.99). Genes: SAMN05444695_10769 (A0A1G8K9W0)
  citrate = D-threo-isocitrate [RHEA:10336]
  (2S,3R)-3-hydroxybutane-1,2,3-tricarboxylate = 2-methyl-cis-aconitate + H2O [RHEA:17941]

Not placed at a step:
Other members. Genes: SAMN05444695_101514 (A0A1G8ARW7)
